One subsystem of 293424.21 (emmamglass/bacterialvaginosis_interactions), a genome-scale metabolic model of uncultured Gardnerella sp.: 5 reactions and 6 genes.
The model file names no subsystems; reactions are grouped by the subsystem or pathway that their identifiers have in BiGG, VMH, KEGG or MetaCyc, so a group may be only a fragment of its pathway.
The model names genes by KEGG entries, such as ful:C4N20_04100. These are probably homologs, not this organism's own genes.

1. Mannose-1-Phosphate Guanylyltransferase, EC 2.7.7.13
   D-Mannose1-phosphate + GTP → PPi + GDP-mannose  (cytosol)
   Genes: ful:C4N20_04100

2. D-mannose-6-phosphate aldose-ketose-isomerase, EC 5.3.1.8
   D-mannose-6-phosphate ⇌ 6-O-phosphonato-beta-D-fructofuranose  (cytosol)
   Genes: lor:AYI71_07220 or wko:WKK_03240

3. ATP:D-fructose 6-phosphotransferase, EC 2.7.1.1, 2.7.1.4
   D-Fructose + ATP ⇌ ADP + 6-O-phosphonato-beta-D-fructofuranose + H+  (cytosol)
   Genes: lfr:LC40_1068

4. Protein-N(pai)-phosphohistidine:sugar N(pai)-phosphotransferase, EC 2.7.1.69
   D-Mannitol + Protein N-pros-phosphohistidine ⇌ 1-O-phosphonato-D-mannitol + Protein histidine  (cytosol)
   Genes: dat:HRM2_08670

5. D-Glucitol:NAD+ 2-oxidoreductase, EC 1.1.1.124, 1.1.1.138, 1.1.1.14
   NAD + Sorbitol ⇌ NADH + H+ + D-Fructose  (cytosol)
   Genes: lko:ABN16_04195

Subsystem: Fructose and mannose metabolism